Capsule polysaccharide biosynthesis in Streptococcus oralis

Class: Capsule biogenesis. Proteins placed by automatic annotation (unreviewed entries).

Member: non-specific protein-tyrosine kinase (EC 2.7.10.2). Genes: wze (A1ILY1), wze (D8860_07345, A5YTT9), wze (D8857_07890, Q6L5T0)
  L-tyrosyl-[protein] + ATP = O-phospho-L-tyrosyl-[protein] + ADP + H(+) [RHEA:10596]
Member: protein-tyrosine-phosphatase (EC 3.1.3.48). Genes: wzh (MK395_06920, A1ILX9), wzh (SK143_1523, A5YTT7), wzh (A5YTV5)
  O-phospho-L-tyrosyl-[protein] + H2O = L-tyrosyl-[protein] + phosphate [RHEA:10684]
Other members. Genes: wzd (D8844_09455, A1ILY0), wzd (SK143_1522, A5YTT8), wzd (A5YTV6)
